Valine, leucine and isoleucine biosynthesis - Chlorobium limicola
KEGG pathway cli00290
Organism: Chlorobium limicola (Prokaryotes > Bacteria > Chlorobiota > Chlorobium)
Derived from the reference map by orthology, which does not show that the pathway is active here.
Class: Metabolism > Amino acid metabolism

Valine/isoleucine biosynthesis, pyruvate => valine / 2-oxobutanoate => isoleucine (module M00019, complete in this genome)
Step 1: Pyruvate => (S)-2-Acetolactate. (S)-2-Acetolactate + CO2 <=> 2 Pyruvate (R00226, EC 2.2.1.6). Catalysed by acetolactate synthase I/II/III large subunit: Clim_0741; acetolactate synthase I/III small subunit: Clim_0740.
Step 2: (S)-2-Acetolactate <=> 3-Hydroxy-3-methyl-2-oxobutanoic acid (R05071, EC 1.1.1.86). Catalysed by ketol-acid reductoisomerase: Clim_0739.
Step 3: 3-Hydroxy-3-methyl-2-oxobutanoic acid <=> (R)-2,3-Dihydroxy-3-methylbutanoate. (R)-2,3-Dihydroxy-3-methylbutanoate + NADP+ <=> 3-Hydroxy-3-methyl-2-oxobutanoic acid + NADPH + H+ (R04440, EC 1.1.1.86). Catalysed by ketol-acid reductoisomerase: Clim_0739.
* Alternative to steps 2-3: (S)-2-Acetolactate => (R)-2,3-Dihydroxy-3-methylbutanoate. (R)-2,3-Dihydroxy-3-methylbutanoate + NADP+ <=> (S)-2-Acetolactate + NADPH + H+ (R04439, EC 1.1.1.86). Catalysed by ketol-acid reductoisomerase: Clim_0739.
Step 4: (R)-2,3-Dihydroxy-3-methylbutanoate => 3-Methyl-2-oxobutanoic acid. (R)-2,3-Dihydroxy-3-methylbutanoate <=> 3-Methyl-2-oxobutanoic acid + H2O (R04441, EC 4.2.1.9). Catalysed by dihydroxy-acid dehydratase: Clim_0742.
Step 5: 3-Methyl-2-oxobutanoic acid => L-Valine. L-Valine + 2-Oxoglutarate <=> 3-Methyl-2-oxobutanoic acid + L-Glutamate (R01214, EC 2.6.1.42). Catalysed by branched-chain amino acid aminotransferase: Clim_1869.
Step 6: New starting compound: 2-Oxobutanoate => (S)-2-Aceto-2-hydroxybutanoate. Pyruvate + 2-Oxobutanoate <=> (S)-2-Aceto-2-hydroxybutanoate + CO2 (R08648, EC 2.2.1.6). Catalysed by acetolactate synthase I/II/III large subunit: Clim_0741; acetolactate synthase I/III small subunit: Clim_0740.
Step 7: (S)-2-Aceto-2-hydroxybutanoate <=> (R)-3-Hydroxy-3-methyl-2-oxopentanoate (R05069, EC 1.1.1.86). Catalysed by ketol-acid reductoisomerase: Clim_0739.
Step 8: (R)-3-Hydroxy-3-methyl-2-oxopentanoate <=> (R)-2,3-Dihydroxy-3-methylpentanoate. (R)-2,3-Dihydroxy-3-methylpentanoate + NADP+ <=> (R)-3-Hydroxy-3-methyl-2-oxopentanoate + NADPH + H+ (R05068, EC 1.1.1.86). Catalysed by ketol-acid reductoisomerase: Clim_0739.
Step 9: (R)-2,3-Dihydroxy-3-methylpentanoate => (S)-3-Methyl-2-oxopentanoic acid. (R)-2,3-Dihydroxy-3-methylpentanoate <=> (S)-3-Methyl-2-oxopentanoic acid + H2O (R05070, EC 4.2.1.9). Catalysed by dihydroxy-acid dehydratase: Clim_0742.
Step 10: (S)-3-Methyl-2-oxopentanoic acid => L-Isoleucine. L-Isoleucine + 2-Oxoglutarate <=> (S)-3-Methyl-2-oxopentanoic acid + L-Glutamate (R02199, EC 2.6.1.42). Catalysed by branched-chain amino acid aminotransferase: Clim_1869.

Leucine biosynthesis, 2-oxoisovalerate => 2-oxoisocaproate (module M00432, complete in this genome)
Step 1: 3-Methyl-2-oxobutanoic acid + Acetyl-CoA => alpha-Isopropylmalate. alpha-Isopropylmalate + CoA <=> Acetyl-CoA + 3-Methyl-2-oxobutanoic acid + H2O (R01213, EC 2.3.3.13). Catalysed by 2-isopropylmalate synthase: Clim_2319, Clim_0735.
Step 2: alpha-Isopropylmalate <=> (2R,3S)-3-Isopropylmalate. alpha-Isopropylmalate <=> 2-Isopropylmaleate + H2O (R03968, EC 4.2.1.33). Catalysed by 3-isopropylmalate/(R)-2-methylmalate dehydratase large subunit: Clim_0737; 3-isopropylmalate/(R)-2-methylmalate dehydratase small subunit: Clim_0736. Then: (2R,3S)-3-Isopropylmalate <=> 2-Isopropylmaleate + H2O (R04001, EC 4.2.1.33). Catalysed by 3-isopropylmalate/(R)-2-methylmalate dehydratase large subunit: Clim_0737; 3-isopropylmalate/(R)-2-methylmalate dehydratase small subunit: Clim_0736.
Step 3: (2R,3S)-3-Isopropylmalate => 4-Methyl-2-oxopentanoate. (2R,3S)-3-Isopropylmalate + NAD+ <=> (2S)-2-Isopropyl-3-oxosuccinate + NADH + H+ (R04426, EC 1.1.1.85). Catalysed by 3-isopropylmalate dehydrogenase: Clim_0738. Then: 4-Methyl-2-oxopentanoate + CO2 <=> (2S)-2-Isopropyl-3-oxosuccinate (R01652). Non-enzymatic.

Isoleucine biosynthesis, pyruvate => 2-oxobutanoate (module M00535, partly present)
Step 1: Pyruvate => (R)-2-Methylmalate. Reaction R07399. No gene is listed for this step.
Step 2: (R)-2-Methylmalate => 2-Methylmaleate. (R)-2-Methylmalate <=> 2-Methylmaleate + H2O (R03896, EC 4.2.1.35). Catalysed by 3-isopropylmalate/(R)-2-methylmalate dehydratase large subunit: Clim_0737; 3-isopropylmalate/(R)-2-methylmalate dehydratase small subunit: Clim_0736.
Step 3: 2-Methylmaleate => D-erythro-3-Methylmalate. 2-Methylmaleate + H2O <=> D-erythro-3-Methylmalate (R03898, EC 4.2.1.35). Catalysed by 3-isopropylmalate/(R)-2-methylmalate dehydratase large subunit: Clim_0737; 3-isopropylmalate/(R)-2-methylmalate dehydratase small subunit: Clim_0736.
Step 4: D-erythro-3-Methylmalate => 2-Oxobutanoate. 2-Oxobutanoate + CO2 + NADH + H+ <=> D-erythro-3-Methylmalate + NAD+ (R00994, EC 1.1.1.85). Catalysed by 3-isopropylmalate dehydrogenase: Clim_0738.

Further reactions
* 3-Methyl-2-oxobutanoic acid <=> L-Valine. L-Valine + Pyruvate <=> 3-Methyl-2-oxobutanoic acid + L-Alanine (R01215, EC 2.6.1.66). Catalysed by alanine-synthesizing transaminase: Clim_1803.
* L-Leucine <=> 4-Methyl-2-oxopentanoate. L-Leucine + 2-Oxoglutarate <=> 4-Methyl-2-oxopentanoate + L-Glutamate (R01090, EC 2.6.1.42). Catalysed by branched-chain amino acid aminotransferase: Clim_1869.

Modules complete in this genome
* Valine/isoleucine biosynthesis, pyruvate => valine / 2-oxobutanoate => isoleucine (M00019)
* Leucine biosynthesis, 2-oxoisovalerate => 2-oxoisocaproate (M00432)
